Organism: Caballeronia hypogeia. Proteins placed by automatic annotation (unreviewed entries).

Member: D-alanine--D-alanine ligase (EC 6.3.2.4). Genes: ddl (AWB79_05630, A0A158CMG3)
  2 D-alanine + ATP = D-alanyl-D-alanine + ADP + phosphate + H(+) [RHEA:11224]
Member: UDP-N-acetylmuramate dehydrogenase (EC 1.3.1.98). Genes: murB (AWB79_03760, A0A158BJI7)
  UDP-N-acetyl-alpha-D-muramate + NADP(+) = UDP-N-acetyl-3-O-(1-carboxyvinyl)-alpha-D-glucosamine + NADPH + H(+) [RHEA:12248]
Member: glutamate racemase (EC 5.1.1.3). Genes: murI (AWB79_01308, A0A157ZSU7)
  L-glutamate = D-glutamate [RHEA:12813]
Member: UDP-N-acetylmuramoyl-L-alanine--D-glutamate ligase (EC 6.3.2.9). Genes: murD (AWB79_05626, A0A158CM44)
  UDP-N-acetyl-alpha-D-muramoyl-L-alanine + D-glutamate + ATP = UDP-N-acetyl-alpha-D-muramoyl-L-alanyl-D-glutamate + ADP + phosphate + H(+) [RHEA:16429]
Member: UDP-N-acetylglucosamine 1-carboxyvinyltransferase (EC 2.5.1.7). Genes: murA (AWB79_05923, A0A158CSV0)
  phosphoenolpyruvate + UDP-N-acetyl-alpha-D-glucosamine = UDP-N-acetyl-3-O-(1-carboxyvinyl)-alpha-D-glucosamine + phosphate [RHEA:18681]
Member: UDP-N-acetylmuramate--L-alanine ligase (EC 6.3.2.8). Genes: murC (AWB79_05629, A0A158CM74)
  UDP-N-acetyl-alpha-D-muramate + L-alanine + ATP = UDP-N-acetyl-alpha-D-muramoyl-L-alanine + ADP + phosphate + H(+) [RHEA:23372]
Member: UDP-N-acetylmuramoyl-L-alanyl-D-glutamate--2,6-diaminopimelate ligase (EC 6.3.2.13). Genes: murE (AWB79_05623, A0A158CM32)
  UDP-N-acetyl-alpha-D-muramoyl-L-alanyl-D-glutamate + meso-2,6-diaminopimelate + ATP = UDP-N-acetyl-alpha-D-muramoyl-L-alanyl-gamma-D-glutamyl-meso-2,6-diaminopimelate + ADP + phosphate + H(+) [RHEA:23676]
Member: peptidoglycan glycosyltransferase (EC 2.4.99.28). Genes: mrdB (AWB79_00437, A0A157Z7F5), AWB79_03435 (A0A158BBT3), AWB79_04632 (A0A158C2U2), AWB79_05207 (A0A158CE43), ftsW (AWB79_05627, A0A158CMF5), mtgA (AWB79_05686, A0A158CPP9), AWB79_05891 (A0A158CS82)
  [GlcNAc-(1->4)-Mur2Ac(oyl-L-Ala-gamma-D-Glu-L-Lys-D-Ala-D-Ala)](n)-di-trans,octa-cis-undecaprenyl diphosphate + beta-D-GlcNAc-(1->4)-Mur2Ac(oyl-L-Ala-gamma-D-Glu-L-Lys-D-Ala-D-Ala)-di-trans,octa-cis-undecaprenyl diphosphate = [GlcNAc-(1->4)-Mur2Ac(oyl-L-Ala-gamma-D-Glu-L-Lys-D-Ala-D-Ala)](n+1)-di-trans,octa-cis-undecaprenyl diphosphate + di-trans,octa-cis-undecaprenyl diphosphate + H(+) [RHEA:23708]
Member: UDP-N-acetylmuramoyl-tripeptide--D-alanyl-D-alanine ligase (EC 6.3.2.10). Genes: murF (AWB79_05624, A0A158CME5)
  D-alanyl-D-alanine + UDP-N-acetyl-alpha-D-muramoyl-L-alanyl-gamma-D-glutamyl-meso-2,6-diaminopimelate + ATP = UDP-N-acetyl-alpha-D-muramoyl-L-alanyl-gamma-D-glutamyl-meso-2,6-diaminopimeloyl-D-alanyl-D-alanine + ADP + phosphate + H(+) [RHEA:28374]
Member: phospho-N-acetylmuramoyl-pentapeptide-transferase (EC 2.7.8.13). Genes: mraY (AWB79_05625, A0A158CP94)
  UDP-N-acetyl-alpha-D-muramoyl-L-alanyl-gamma-D-glutamyl-meso-2,6-diaminopimeloyl-D-alanyl-D-alanine + di-trans,octa-cis-undecaprenyl phosphate = di-trans,octa-cis-undecaprenyl diphospho-N-acetyl-alpha-D-muramoyl-L-alanyl-D-glutamyl-meso-2,6-diaminopimeloyl-D-alanyl-D-alanine + UMP [RHEA:28386]
Member: undecaprenyldiphospho-muramoylpentapeptide beta-N-acetylglucosaminyltransferase (EC 2.4.1.227). Genes: murG (AWB79_05628, A0A158CMA0)
  di-trans,octa-cis-undecaprenyl diphospho-N-acetyl-alpha-D-muramoyl-L-alanyl-D-glutamyl-meso-2,6-diaminopimeloyl-D-alanyl-D-alanine + UDP-N-acetyl-alpha-D-glucosamine = di-trans,octa-cis-undecaprenyl diphospho-[N-acetyl-alpha-D-glucosaminyl-(1->4)]-N-acetyl-alpha-D-muramoyl-L-alanyl-D-glutamyl-meso-2,6-diaminopimeloyl-D-alanyl-D-alanine + UDP + H(+) [RHEA:31227]
Other members. Genes: AWB79_00320 (A0A157Z5H0), mrdA (AWB79_00436, A0A157Z919), ftsI (AWB79_02376, A0A158AHJ3), murJ (AWB79_03765, A0A158BJF8), ftsI (AWB79_05622, A0A158CMC6)

Pathway: peptidoglycan biosynthesis (cell wall biogenesis) in Caballeronia hypogeia.
